Pathway: Propanoate metabolism - Achromobacter seleniivolatilans
KEGG pathway asel00640
Organism: Achromobacter seleniivolatilans (Prokaryotes > Bacteria > Betaproteobacteria > Achromobacter)
The steps and any description are KEGG's general ones. This genome's genes are matched to them by orthology.
Class: Metabolism > Carbohydrate metabolism

## Methylcitrate cycle (module M00982, complete in this genome)
(1) Oxaloacetate + Propanoyl-CoA <=> 2-Methylcitrate. 2-Methylcitrate + CoA <=> Propanoyl-CoA + Oxaloacetate + H2O (R00931, EC 2.3.3.5). Catalysed by 2-methylcitrate synthase: prpC (RAS12_15000).
(2) 2-Methylcitrate => 2-Methyl-trans-aconitate. 2-Methylcitrate <=> 2-Methyl-trans-aconitate + H2O (R11263, EC 4.2.1.117). Catalysed by 2-methylcitrate dehydratase (2-methyl-trans-aconitate forming): acnD (RAS12_25890).
(3) 2-Methyl-trans-aconitate <=> (Z)-But-2-ene-1,2,3-tricarboxylate (R11264, EC 5.3.3.-). Catalysed by 2-methylaconitate isomerase: prpF (RAS12_25885).
- Alternative to steps 2-3: 2-Methylcitrate => (Z)-But-2-ene-1,2,3-tricarboxylate. 2-Methylcitrate <=> (Z)-But-2-ene-1,2,3-tricarboxylate + H2O (R04424, EC 4.2.1.79). Catalysed by 2-methylcitrate dehydratase: RAS12_15005.
(4) (Z)-But-2-ene-1,2,3-tricarboxylate <=> (2S,3R)-3-Hydroxybutane-1,2,3-tricarboxylate. (2S,3R)-3-Hydroxybutane-1,2,3-tricarboxylate <=> (Z)-But-2-ene-1,2,3-tricarboxylate + H2O (R04425, EC 4.2.1.99). Catalysed by aconitate hydratase 2 / 2-methylisocitrate dehydratase: acnB (RAS12_01575); aconitate hydratase A / 2-methylisocitrate dehydratase: acnA (RAS12_01520), acnA (RAS12_27830).
(5) (2S,3R)-3-Hydroxybutane-1,2,3-tricarboxylate <=> Succinate. (2S,3R)-3-Hydroxybutane-1,2,3-tricarboxylate <=> Pyruvate + Succinate (R00409, EC 4.1.3.30). Catalysed by isocitrate/methylisocitrate lyase: aceA (RAS12_01840); methylisocitrate lyase: prpB (RAS12_14995).
(6) Succinate => Fumarate. Quinone + Succinate <=> Hydroquinone + Fumarate (R02164, EC 1.3.5.1). Catalysed by succinate dehydrogenase flavoprotein subunit: sdhA (RAS12_14970); succinate dehydrogenase iron-sulfur subunit: RAS12_14965; succinate dehydrogenase cytochrome b subunit: sdhC (RAS12_14980); succinate dehydrogenase membrane anchor subunit: sdhD (RAS12_14975).
(7) Fumarate => (S)-Malate. (S)-Malate <=> Fumarate + H2O (R01082, EC 4.2.1.2). Catalysed by fumarate hydratase, class I: RAS12_07160, RAS12_17660; fumarate hydratase, class II: fumC (RAS12_17490).
(8) (S)-Malate => Oxaloacetate. (S)-Malate + NAD+ <=> Oxaloacetate + NADH + H+ (R00342, EC 1.1.1.37). Catalysed by malate dehydrogenase: RAS12_14990.

## Further reactions
- Propanoyl-CoA <=> Propenoyl-CoA. Electron-transferring flavoprotein + Propanoyl-CoA <=> Reduced electron-transferring flavoprotein + Propenoyl-CoA (R04432, EC 1.3.8.1). Catalysed by butyryl-CoA dehydrogenase: RAS12_05515.
- Propenoyl-CoA <=> 3-Hydroxypropionyl-CoA. 3-Hydroxypropionyl-CoA <=> Propenoyl-CoA + H2O (R03045, EC 4.2.1.17). Catalysed by enoyl-CoA hydratase: RAS12_19940; 3-hydroxyacyl-CoA dehydrogenase / enoyl-CoA hydratase / 3-hydroxybutyryl-CoA epimerase: RAS12_01175.
- 3-Oxopropanoate => Acetyl-CoA. 3-Oxopropanoate + CoA + NAD+ <=> Acetyl-CoA + CO2 + NADH + H+ (R00705, EC 1.2.1.18, 1.2.1.27). Catalysed by malonate-semialdehyde dehydrogenase (acetylating) / methylmalonate-semialdehyde dehydrogenase: RAS12_15215, RAS12_26335.
- 3-Oxopropanoate => Acetyl-CoA. 3-Oxopropanoate + CoA + NADP+ <=> Acetyl-CoA + CO2 + NADPH + H+ (R00706, EC 1.2.1.18). Catalysed by malonate-semialdehyde dehydrogenase (acetylating) / methylmalonate-semialdehyde dehydrogenase: RAS12_15215, RAS12_26335.
- Propanoyl-CoA <=> Propionyladenylate. Propionyladenylate + CoA <=> AMP + Propanoyl-CoA (R00926, EC 6.2.1.1, 6.2.1.17). Catalysed by acetyl-CoA synthetase: RAS12_10785, acs (RAS12_15180), RAS12_25870, acs (RAS12_29280); propionyl-CoA synthetase: RAS12_15195.
- Propionyladenylate <=> Propanoate. ATP + Propanoate <=> Diphosphate + Propionyladenylate (R01354, EC 6.2.1.1, 6.2.1.17). Catalysed by acetyl-CoA synthetase: RAS12_10785, acs, RAS12_25870; propionyl-CoA synthetase: RAS12_15195.
- Propanoyl phosphate <=> Propanoyl-CoA. Propanoyl-CoA + Orthophosphate <=> Propanoyl phosphate + CoA (R00921, EC 2.3.1.8). Catalysed by phosphate acetyltransferase: RAS12_28805.
- Thiamin diphosphate + 2-Oxobutanoate => 2-(alpha-Hydroxypropyl)thiamine diphosphate. 2-Oxobutanoate + Thiamin diphosphate <=> 2-(alpha-Hydroxypropyl)thiamine diphosphate + CO2 (R10996, EC 1.2.4.4). Catalysed by 2-oxoisovalerate dehydrogenase E1 component subunit alpha: RAS12_10125; 2-oxoisovalerate dehydrogenase E1 component subunit beta: RAS12_10120; 2-oxoisovalerate dehydrogenase E1 component: RAS12_24720, RAS12_25100.
- 2-(alpha-Hydroxypropyl)thiamine diphosphate + Enzyme N6-(lipoyl)lysine <=> Enzyme N6-(S-propyldihydrolipoyl)lysine + Thiamin diphosphate (R10997, EC 1.2.4.4). Catalysed by 2-oxoisovalerate dehydrogenase E1 component subunit alpha: RAS12_10125; 2-oxoisovalerate dehydrogenase E1 component subunit beta: RAS12_10120; 2-oxoisovalerate dehydrogenase E1 component: RAS12_24720, RAS12_25100.
- Enzyme N6-(S-propyldihydrolipoyl)lysine => Enzyme N6-(dihydrolipoyl)lysine + Propanoyl-CoA. Propanoyl-CoA + Enzyme N6-(dihydrolipoyl)lysine <=> CoA + Enzyme N6-(S-propyldihydrolipoyl)lysine (R10998, EC 2.3.1.168). Catalysed by 2-oxoisovalerate dehydrogenase E2 component (dihydrolipoyl transacylase): RAS12_10115.
- Enzyme N6-(dihydrolipoyl)lysine => Enzyme N6-(lipoyl)lysine. Enzyme N6-(dihydrolipoyl)lysine + NAD+ <=> Enzyme N6-(lipoyl)lysine + NADH + H+ (R07618, EC 1.8.1.4). Catalysed by dihydrolipoyl dehydrogenase: RAS12_05780, lpdA (RAS12_09800), lpdA (RAS12_10110), lpdA (RAS12_14870), lpdA (RAS12_25085).
- Propanoate <=> Propanoyl phosphate. ATP + Propanoate <=> ADP + Propanoyl phosphate (R01353, EC 2.7.2.1). Catalysed by acetate kinase: RAS12_28800.
- 3-Oxopropanoate <=> beta-Alanine. L-Alanine + 3-Oxopropanoate <=> Pyruvate + beta-Alanine (R00907, EC 2.6.1.18). Catalysed by beta-alanine--pyruvate transaminase: RAS12_26340.
- beta-Alanine <=> 3-Oxopropanoate. beta-Alanine + 2-Oxoglutarate <=> 3-Oxopropanoate + L-Glutamate (R00908, EC 2.6.1.19). Catalysed by 4-aminobutyrate aminotransferase: RAS12_01320; 4-aminobutyrate aminotransferase / (S)-3-amino-2-methylpropionate transaminase / 5-aminovalerate transaminase: RAS12_07080.
- Acetyl-CoA => Malonyl-CoA. ATP + Acetyl-CoA + HCO3- <=> ADP + Orthophosphate + Malonyl-CoA (R00742, EC 6.4.1.2). Catalysed by acetyl-CoA carboxylase, biotin carboxylase subunit: accC (RAS12_18950); acetyl-CoA carboxylase carboxyl transferase subunit alpha: RAS12_00980; acetyl-CoA carboxylase carboxyl transferase subunit beta: accD (RAS12_15395); acetyl-CoA carboxylase biotin carboxyl carrier protein: accB (RAS12_18955).
- Malonyl-CoA => Acetyl-CoA. Malonyl-CoA <=> Acetyl-CoA + CO2 (R00233, EC 4.1.1.9). Catalysed by malonyl-CoA decarboxylase: RAS12_01635.
- (S)-Methylmalonate semialdehyde => Propanoyl-CoA. (S)-Methylmalonate semialdehyde + CoA + NAD+ <=> Propanoyl-CoA + CO2 + NADH + H+ (R00935, EC 1.2.1.27). Catalysed by malonate-semialdehyde dehydrogenase (acetylating) / methylmalonate-semialdehyde dehydrogenase: RAS12_15215, RAS12_26335.
- Succinate <=> Succinyl-CoA. ATP + Succinate + CoA <=> ADP + Orthophosphate + Succinyl-CoA (R00405, EC 6.2.1.5). Catalysed by succinyl-CoA synthetase alpha subunit: sucD (RAS12_13840); succinyl-CoA synthetase beta subunit: sucC (RAS12_13845).
- 2-Hydroxybutanoic acid <=> 2-Oxobutanoate. 2-Hydroxybutanoic acid + NAD+ <=> 2-Oxobutanoate + NADH + H+ (R01000, EC 1.1.1.27). Catalysed by L-lactate dehydrogenase: RAS12_23220.
- Hydroxyacetone => Propane-1,2-diol. Propane-1,2-diol + NAD+ <=> Hydroxyacetone + NADH + H+ (R10717, EC 1.1.1.6). Catalysed by glycerol dehydrogenase: RAS12_29720.
- Methylglyoxal => Hydroxyacetone. Methylglyoxal + NADH + H+ <=> Hydroxyacetone + NAD+ (R10718, EC 1.1.1.-). Catalysed by methylglyoxal reductase: RAS12_04475.
- (S)-Lactaldehyde <=> Methylglyoxal. (S)-Lactaldehyde + NAD+ <=> Methylglyoxal + NADH + H+ (R10715, EC 1.1.1.6). Catalysed by glycerol dehydrogenase: RAS12_29720.

## Modules complete in this genome
- Methylcitrate cycle (M00982)
